Glycolysis / Gluconeogenesis - Thalassospira tepidiphila
KEGG pathway ttb00010
Organism: Thalassospira tepidiphila (Prokaryotes > Bacteria > Alphaproteobacteria > Thalassospira)
Projected from a reference pathway through KEGG orthologs, so not all of it need apply to this organism.
Only part of this genome's gene assignments is listed here.
Class: Metabolism > Carbohydrate metabolism

Glycolysis (Embden-Meyerhof pathway), glucose => pyruvate (module M00001, complete in this genome)
1) alpha-D-Glucose => alpha-D-Glucose 6-phosphate. ATP + alpha-D-Glucose <=> ADP + alpha-D-Glucose 6-phosphate (R01786, EC 2.7.1.2). Catalysed by glucokinase: MACH01_24830.
2) alpha-D-Glucose 6-phosphate <=> D-Fructose 6-phosphate (R13199, EC 5.3.1.9). Catalysed by glucose-6-phosphate isomerase: pgi (MACH01_15140).
3) D-Fructose 6-phosphate => D-Fructose 1,6-bisphosphate. ATP + D-Fructose 6-phosphate <=> ADP + D-Fructose 1,6-bisphosphate (R00756, EC 2.7.1.11). Catalysed by ATP-dependent phosphofructokinase / diphosphate-dependent phosphofructokinase: pfkA (MACH01_26890).
4) D-Fructose 1,6-bisphosphate <=> Glycerone phosphate + D-Glyceraldehyde 3-phosphate (R01068, EC 4.1.2.13). Catalysed by fructose-bisphosphate aldolase, class II: fbaA (MACH01_17930).
5) Glycerone phosphate <=> D-Glyceraldehyde 3-phosphate. D-Glyceraldehyde 3-phosphate <=> Glycerone phosphate (R01015, EC 5.3.1.1). Catalysed by triosephosphate isomerase (TIM): tpiA (MACH01_15960).
6) D-Glyceraldehyde 3-phosphate <=> 3-Phospho-D-glyceroyl phosphate. D-Glyceraldehyde 3-phosphate + Orthophosphate + NAD+ <=> 3-Phospho-D-glyceroyl phosphate + NADH + H+ (R01061, EC 1.2.1.12). Catalysed by glyceraldehyde 3-phosphate dehydrogenase (phosphorylating): gapA (MACH01_22290).
7) 3-Phospho-D-glyceroyl phosphate <=> 3-Phospho-D-glycerate. ATP + 3-Phospho-D-glycerate <=> ADP + 3-Phospho-D-glyceroyl phosphate (R01512, EC 2.7.2.3). Catalysed by phosphoglycerate kinase: pgk (MACH01_03310).
8) 3-Phospho-D-glycerate <=> 2-Phospho-D-glycerate. 2-Phospho-D-glycerate <=> 3-Phospho-D-glycerate (R01518, EC 5.4.2.12). Catalysed by 2,3-bisphosphoglycerate-independent phosphoglycerate mutase: gpmI (MACH01_03410).
9) 2-Phospho-D-glycerate <=> Phosphoenolpyruvate. 2-Phospho-D-glycerate <=> Phosphoenolpyruvate + H2O (R00658, EC 4.2.1.11). Catalysed by enolase 1/2/3: eno (MACH01_16000).
10) Phosphoenolpyruvate => Pyruvate. Reaction R00200.

Gluconeogenesis, oxaloacetate => fructose-6P (module M00003, complete in this genome)
1) Oxaloacetate => Phosphoenolpyruvate. ATP + Oxaloacetate <=> ADP + Phosphoenolpyruvate + CO2 (R00341, EC 4.1.1.49). Catalysed by phosphoenolpyruvate carboxykinase (ATP): pckA (MACH01_01190).
2) Phosphoenolpyruvate <=> 2-Phospho-D-glycerate. Reaction R00658 (eno), as in step 9 of module M00001.
3) 2-Phospho-D-glycerate <=> 3-Phospho-D-glycerate. Reaction R01518 (gpmI), as in step 8 of module M00001.
4) 3-Phospho-D-glycerate <=> 3-Phospho-D-glyceroyl phosphate. Reaction R01512 (pgk), as in step 7 of module M00001.
5) 3-Phospho-D-glyceroyl phosphate <=> D-Glyceraldehyde 3-phosphate. Reaction R01061 (gapA), as in step 6 of module M00001.
6) D-Glyceraldehyde 3-phosphate <=> Glycerone phosphate. Reaction R01015 (tpiA), as in step 5 of module M00001.
7) Glycerone phosphate + D-Glyceraldehyde 3-phosphate <=> D-Fructose 1,6-bisphosphate. Reaction R01068 (fbaA), as in step 4 of module M00001.
8) D-Fructose 1,6-bisphosphate => D-Fructose 6-phosphate. D-Fructose 1,6-bisphosphate + H2O <=> D-Fructose 6-phosphate + Orthophosphate (R00762, EC 3.1.3.11). Catalysed by fructose-1,6-bisphosphatase II / sedoheptulose-1,7-bisphosphatase: glpX (MACH01_20560).

Pyruvate oxidation, pyruvate => acetyl-CoA (module M00307, complete in this genome)
1) Pyruvate + Thiamin diphosphate => 2-(alpha-Hydroxyethyl)thiamine diphosphate. Pyruvate + Thiamin diphosphate <=> 2-(alpha-Hydroxyethyl)thiamine diphosphate + CO2 (R00014, EC 1.2.4.1). Catalysed by pyruvate dehydrogenase E1 component subunit alpha: pdhA (MACH01_16020); pyruvate dehydrogenase E1 component subunit beta: MACH01_16030; pyruvate dehydrogenase E1 component: MACH01_33800.
2) 2-(alpha-Hydroxyethyl)thiamine diphosphate + Enzyme N6-(lipoyl)lysine <=> [Dihydrolipoyllysine-residue acetyltransferase] S-acetyldihydrolipoyllysine + Thiamin diphosphate (R03270, EC 1.2.4.1). Catalysed by pyruvate dehydrogenase E1 component subunit alpha: pdhA; pyruvate dehydrogenase E1 component subunit beta: MACH01_16030; pyruvate dehydrogenase E1 component: MACH01_33800.
3) [Dihydrolipoyllysine-residue acetyltransferase] S-acetyldihydrolipoyllysine <=> Acetyl-CoA + Enzyme N6-(dihydrolipoyl)lysine. Acetyl-CoA + Enzyme N6-(dihydrolipoyl)lysine <=> CoA + [Dihydrolipoyllysine-residue acetyltransferase] S-acetyldihydrolipoyllysine (R02569, EC 2.3.1.12). Catalysed by pyruvate dehydrogenase E2 component (dihydrolipoyllysine-residue acetyltransferase): MACH01_16040.
Alternative to steps 1-3: Pyruvate => Acetyl-CoA. Pyruvate + CoA + NAD+ <=> Acetyl-CoA + CO2 + NADH + H+ (R00209, EC 1.2.1.104). Catalysed by pyruvate dehydrogenase E1 component subunit alpha: pdhA; pyruvate dehydrogenase E1 component subunit beta: MACH01_16030; pyruvate dehydrogenase E1 component: MACH01_33800; dihydrolipoyl dehydrogenase: MACH01_02310, MACH01_16050; pyruvate dehydrogenase E2 component (dihydrolipoyllysine-residue acetyltransferase): MACH01_16040.
4) Enzyme N6-(dihydrolipoyl)lysine <=> Enzyme N6-(lipoyl)lysine. Enzyme N6-(dihydrolipoyl)lysine + NAD+ <=> Enzyme N6-(lipoyl)lysine + NADH + H+ (R07618, EC 1.8.1.4). Catalysed by dihydrolipoyl dehydrogenase: MACH01_02310, MACH01_16050.

Further reactions
beta-D-Glucose => beta-D-Glucose 6-phosphate. ATP + beta-D-Glucose <=> ADP + beta-D-Glucose 6-phosphate (R01600, EC 2.7.1.2). Catalysed by glucokinase: MACH01_24830.
alpha-D-Glucose 6-phosphate <=> beta-D-Glucose 6-phosphate (R02739, EC 5.3.1.9). Catalysed by glucose-6-phosphate isomerase: pgi.
alpha-D-Glucose 6-phosphate <=> beta-D-Fructose 6-phosphate (R02740, EC 5.3.1.9). Catalysed by glucose-6-phosphate isomerase: pgi.
D-Fructose 6-phosphate <=> D-Fructose 1,6-bisphosphate. Diphosphate + D-Fructose 6-phosphate <=> Orthophosphate + D-Fructose 1,6-bisphosphate (R00764, EC 2.7.1.90). Catalysed by ATP-dependent phosphofructokinase / diphosphate-dependent phosphofructokinase: pfkA.
Acetate => Acetyl-CoA. ATP + Acetate + CoA <=> AMP + Diphosphate + Acetyl-CoA (R00235, EC 6.2.1.1). Catalysed by acetyl-CoA synthetase: acsA (MACH01_00630).
Acetaldehyde <=> Acetate. Acetaldehyde + NAD+ + H2O <=> Acetate + NADH + H+ (R00710, EC 1.2.1.3). Catalysed by aldehyde dehydrogenase (NAD+): MACH01_08340, MACH01_16420, MACH01_32250.
Acetaldehyde <=> Acetate. Acetaldehyde + NADP+ + H2O <=> Acetate + NADPH + H+ (R00711, EC 1.2.1.-). Catalysed by aldehyde dehydrogenase: MACH01_11230.
(S)-Lactate <=> Pyruvate. (S)-Lactate + NAD+ <=> Pyruvate + NADH + H+ (R00703, EC 1.1.1.27). Catalysed by L-lactate dehydrogenase: ldh (MACH01_01670).
Ethanol <=> Acetaldehyde. Ethanol + NAD+ <=> Acetaldehyde + NADH + H+ (R00754, EC 1.1.1.1). Catalysed by S-(hydroxymethyl)glutathione dehydrogenase / alcohol dehydrogenase: MACH01_33870; alcohol dehydrogenase, propanol-preferring: adhP (MACH01_12900).

Modules complete in this genome
Glycolysis, core module involving three-carbon compounds (M00002)
Gluconeogenesis, oxaloacetate => fructose-6P (M00003)
Glycolysis (Embden-Meyerhof pathway), glucose => pyruvate (M00001)
Pyruvate oxidation, pyruvate => acetyl-CoA (M00307)
